Pathway: pyruvate dehydrogenase E2 deficiency pathway
Species: Sus scrofa
Database: Rat Genome Database Pathway Ontology annotations
Identifier: PW:0001754
Parent terms: is a pyruvate decarboxylase deficiency pathway
Evidence codes: ISO sequence orthology

Genes annotated directly: ISO from SMPDB (21):
- DLST (dihydrolipoamide S-succinyltransferase)
- IDH3G (isocitrate dehydrogenase (NAD(+)) 3 non-catalytic subunit gamma)
- PDHA1 (pyruvate dehydrogenase E1 subunit alpha 1)
- MPC1 (mitochondrial pyruvate carrier 1)
- MDH2 (malate dehydrogenase 2)
- IDH3A (isocitrate dehydrogenase (NAD(+)) 3 catalytic subunit alpha)
- SUCLG2 (succinate-CoA ligase GDP-forming subunit beta)
- SDHB (succinate dehydrogenase complex iron sulfur subunit B)
- ACO2 (aconitase 2)
- OGDH (oxoglutarate dehydrogenase)
- PDHB (pyruvate dehydrogenase E1 subunit beta)
- CS (citrate synthase)
- DLD (dihydrolipoamide dehydrogenase)
- SUCLG1 (succinate-CoA ligase GDP/ADP-forming subunit alpha)
- SDHC (succinate dehydrogenase complex subunit C)
- PC (pyruvate carboxylase)
- FH (fumarate hydratase)
- SDHD (succinate dehydrogenase complex subunit D)
- IDH3B (isocitrate dehydrogenase (NAD(+)) 3 non-catalytic subunit beta)
- DLAT (dihydrolipoamide S-acetyltransferase)
- SDHA (succinate dehydrogenase complex flavoprotein subunit A)
